Organism: Eucalyptus grandis
Source: MapMan bin assignment (PLAZA 5.0)

Genes assigned to this bin (605):
Eucgr.A01647 Eucgr.A02424 Eucgr.A02779 Eucgr.B00184 Eucgr.B00186 Eucgr.B00190 Eucgr.B00191 Eucgr.B00192 Eucgr.B00197 Eucgr.B00472 Eucgr.B00474 Eucgr.B00579 Eucgr.B01014 Eucgr.B01196 Eucgr.B01199 Eucgr.B01201 Eucgr.B01206 Eucgr.B01207 Eucgr.B01897 Eucgr.B01963 Eucgr.B01975 Eucgr.B01978 Eucgr.B01979 Eucgr.B01987 Eucgr.B02667
Eucgr.B03128 Eucgr.B03133 Eucgr.B03246 Eucgr.B03249 Eucgr.B03254 Eucgr.B03258 Eucgr.C00492 Eucgr.C00493 Eucgr.C00494 Eucgr.C00666 Eucgr.C01027 Eucgr.C01028 Eucgr.C01284 Eucgr.C01285 Eucgr.C03651 Eucgr.C03652 Eucgr.C03654 Eucgr.C03656 Eucgr.C03875 Eucgr.C03881 Eucgr.C04098 Eucgr.C04101 Eucgr.C04394 Eucgr.D00208 Eucgr.D00211
Eucgr.D00766 Eucgr.D01197 Eucgr.D01639 Eucgr.D02005 Eucgr.D02008 Eucgr.D02172 Eucgr.D02439 Eucgr.D02644 Eucgr.E01262 Eucgr.E01359 Eucgr.E01361 Eucgr.E01368 Eucgr.E01403 Eucgr.E02079 Eucgr.E02619 Eucgr.E02883 Eucgr.E03685 Eucgr.E03811 Eucgr.F00138 Eucgr.F00149 Eucgr.F00155 Eucgr.F00173 Eucgr.F00805 Eucgr.F00880 Eucgr.F00881
Eucgr.F00898 Eucgr.F01396 Eucgr.F01487 Eucgr.F01496 Eucgr.F01549 Eucgr.F02489 Eucgr.F04243 Eucgr.F04251 Eucgr.F04403 Eucgr.F04404 Eucgr.G00058 Eucgr.G00588 Eucgr.G00593 Eucgr.G00914 Eucgr.G00923 Eucgr.G00930 Eucgr.G01855 Eucgr.G03313 Eucgr.G03314 Eucgr.H01119 Eucgr.H01122 Eucgr.H01125 Eucgr.H01127 Eucgr.H01130 Eucgr.H01131
Eucgr.H01134 Eucgr.H01140 Eucgr.H01143 Eucgr.H01144 Eucgr.H01146 Eucgr.H01375 Eucgr.H01954 Eucgr.H02247 Eucgr.H02251 Eucgr.H02257 Eucgr.H03096 Eucgr.H03100 Eucgr.H03119 Eucgr.H03120 Eucgr.H03121 Eucgr.H03124 Eucgr.H03132 Eucgr.H03584 Eucgr.H04845 Eucgr.H04847 Eucgr.H04849 Eucgr.H04853 Eucgr.H04855 Eucgr.H04857 Eucgr.H04866
Eucgr.H04869 Eucgr.H04870 Eucgr.I00272 Eucgr.I00334 Eucgr.I00337 Eucgr.I00750 Eucgr.I00770 Eucgr.I00772 Eucgr.I00773 Eucgr.I00783 Eucgr.I00797 Eucgr.I01191 Eucgr.I01195 Eucgr.I01203 Eucgr.I01315 Eucgr.I01317 Eucgr.J01759 Eucgr.J03027 Eucgr.K01015 Eucgr.K01819 Eucgr.K01820 Eucgr.K02376 Eucgr.K02382 Eucgr.K02387 Eucgr.K02392
Eucgr.K02921 Eucgr.K03277 Eucgr.K03294 Eucgr.K03297 Eucgr.L00958 Eucgr.L00981 Eucgr.L01108 Eucgr.L01182 Eucgr.L01185 Eucgr.L01186 Eucgr.L01189 Eucgr.L01228 Eucgr.L01403 Eucgr.L01541 Eucgr.L01624 Eucgr.L01779 Eucgr.L01780 Eucgr.L01790 Eucgr.L01872 Eucgr.L01974 Eucgr.L02217 Eucgr.L02323 Eucgr.L02324 Eucgr.L02518 Eucgr.L02519
Eucgr.L02699 Eucgr.L02834 Eucgr.L02835 Eucgr.L03100 Eucgr.L03101 Eucgr.L03130 Eucgr.L03212 Eucgr.L03322 Eucgr.L03346 Eucgr.L03357 Eucgr.L03358 Eucgr.L03497 Eucgr.L03511 Eucgr.L03661 LOC104414528 LOC104414529 LOC104414531 LOC104414532 LOC104414536 LOC104414538 LOC104415368 LOC104415456 LOC104415684 LOC104415825 LOC104415859
LOC104416103 LOC104416107 LOC104416425 LOC104416426 LOC104416433 LOC104416434 LOC104416879 LOC104416881 LOC104416886 LOC104417049 LOC104417238 LOC104417239 LOC104417247 LOC104417249 LOC104417408 LOC104417490 LOC104417541 LOC104417552 LOC104417561 LOC104417570 LOC104417581 LOC104417592 LOC104417598 LOC104417599 LOC104417609
LOC104417763 LOC104417816 LOC104417820 LOC104417826 LOC104417833 LOC104417835 LOC104417836 LOC104417845 LOC104418207 LOC104418211 LOC104418286 LOC104418350 LOC104418479 LOC104418480 LOC104418489 LOC104418491 LOC104418539 LOC104418771 LOC104418772 LOC104418774 LOC104418776 LOC104418778 LOC104418781 LOC104418783 LOC104418788
LOC104418791 LOC104419143 LOC104419198 LOC104419560 LOC104419570 LOC104419587 LOC104419709 LOC104420047 LOC104420177 LOC104420178 LOC104420179 LOC104420200 LOC104420348 LOC104420373 LOC104420602 LOC104420630 LOC104420933 LOC104420952 LOC104421014 LOC104421363 LOC104422105 LOC104422980 LOC104423138 LOC104423139 LOC104423140
LOC104423299 LOC104423475 LOC104423680 LOC104423682 LOC104423780 LOC104424425 LOC104424426 LOC104425136 LOC104425221 LOC104425230 LOC104425244 LOC104425267 LOC104425340 LOC104425358 LOC104425477 LOC104425675 LOC104425704 LOC104425705 LOC104425777 LOC104425778 LOC104425888 LOC104425925 LOC104426333 LOC104426334 LOC104426583
LOC104426584 LOC104426586 LOC104426587 LOC104426589 LOC104426592 LOC104426606 LOC104426976 LOC104426977 LOC104427151 LOC104427577 LOC104427610 LOC104427648 LOC104427676 LOC104427823 LOC104427845 LOC104427932 LOC104428346 LOC104429026 LOC104429027 LOC104429194 LOC104429298 LOC104429532 LOC104430061 LOC104430264 LOC104430331
LOC104430382 LOC104431256 LOC104431266 LOC104431453 LOC104431495 LOC104432235 LOC104432636 LOC104432774 LOC104433346 LOC104433361 LOC104433362 LOC104433363 LOC104433364 LOC104433476 LOC104433477 LOC104433478 LOC104433479 LOC104433481 LOC104433484 LOC104433486 LOC104433513 LOC104433764 LOC104433765 LOC104434237 LOC104434240
LOC104434241 LOC104434242 LOC104434244 LOC104434245 LOC104434317 LOC104434401 LOC104434403 LOC104434698 LOC104434699 LOC104434829 LOC104435143 LOC104435389 LOC104435586 LOC104435613 LOC104435615 LOC104435671 LOC104435880 LOC104435887 LOC104436071 LOC104436072 LOC104436075 LOC104436179 LOC104436572 LOC104436632 LOC104436644
LOC104437054 LOC104437056 LOC104437292 LOC104437293 LOC104438445 LOC104438479 LOC104438829 LOC104438850 LOC104438881 LOC104438885 LOC104439066 LOC104439070 LOC104439177 LOC104439206 LOC104440319 LOC104440457 LOC104440474 LOC104440577 LOC104440722 LOC104440723 LOC104440724 LOC104440725 LOC104440726 LOC104440727 LOC104440728
LOC104440729 LOC104441237 LOC104441274 LOC104441338 LOC104441339 LOC104441343 LOC104441345 LOC104441388 LOC104441574 LOC104441584 LOC104441586 LOC104441612 LOC104441795 LOC104441798 LOC104441830 LOC104441833 LOC104441834 LOC104441835 LOC104441865 LOC104441866 LOC104441867 LOC104441868 LOC104441988 LOC104441992 LOC104442001
LOC104442097 LOC104442292 LOC104442510 LOC104442720 LOC104442865 LOC104443156 LOC104443188 LOC104443254 LOC104443255 LOC104443256 LOC104443335 LOC104443665 LOC104443723 LOC104443773 LOC104443779 LOC104443790 LOC104443819 LOC104444260 LOC104444312 LOC104444313 LOC104444316 LOC104444333 LOC104444335 LOC104444484 LOC104444492
LOC104444798 LOC104444963 LOC104445080 LOC104445082 LOC104445085 LOC104445087 LOC104445088 LOC104445089 LOC104445090 LOC104445091 LOC104445094 LOC104445095 LOC104445097 LOC104445098 LOC104445100 LOC104445506 LOC104445508 LOC104445512 LOC104445513 LOC104445559 LOC104445560 LOC104445562 LOC104445566 LOC104445574 LOC104446098
LOC104446268 LOC104446272 LOC104446394 LOC104446519 LOC104446985 LOC104447352 LOC104447438 LOC104447443 LOC104447509 LOC104447564 LOC104447583 LOC104447594 LOC104447700 LOC104447832 LOC104447833 LOC104447834 LOC104447836 LOC104447837 LOC104447841 LOC104447842 LOC104447843 LOC104447844 LOC104447845 LOC104447846 LOC104447847
LOC104447857 LOC104447861 LOC104448076 LOC104448077 LOC104448618 LOC104448621 LOC104448622 LOC104448623 LOC104448624 LOC104448625 LOC104448629 LOC104448666 LOC104448693 LOC104448694 LOC104448695 LOC104448738 LOC104448740 LOC104448742 LOC104448779 LOC104449136 LOC104449137 LOC104449140 LOC104449369 LOC104449370 LOC104449422
LOC104449425 LOC104449482 LOC104449554 LOC104449991 LOC104450000 LOC104450538 LOC104450595 LOC104450596 LOC104450761 LOC104450868 LOC104450981 LOC104450982 LOC104451124 LOC104451346 LOC104451355 LOC104451597 LOC104451598 LOC104451604 LOC104451629 LOC104451631 LOC104451633 LOC104451636 LOC104451778 LOC104451784 LOC104451878
LOC104451879 LOC104451880 LOC104451881 LOC104452326 LOC104452449 LOC104452711 LOC104452714 LOC104452716 LOC104452718 LOC104452881 LOC104452882 LOC104452897 LOC104452898 LOC104452899 LOC104453126 LOC104453584 LOC104453919 LOC104454399 LOC104454596 LOC104454597 LOC104454599 LOC104454603 LOC104454604 LOC104455007 LOC104455143
LOC104455537 LOC104455538 LOC104455979 LOC104456113 LOC104456233 LOC104456514 LOC104456517 LOC104456519 LOC104456765 LOC104456770 LOC104456774 LOC104456777 LOC104456779 LOC104457239 LOC104457240 LOC104457241 LOC104457244 LOC104457247 LOC104457272 LOC104457366 LOC104457368 LOC108955357 LOC108956873 LOC108957455 LOC108959196
LOC108960904 LOC120286558 LOC120292619 LOC120293507 LOC120294162

MapMan bin: Enzyme classification > EC_1 oxidoreductases > EC_1.14 oxidoreductase acting on paired donor with incorporation or reduction of molecular oxygen
Identifier: 50.1.13
Parent bin: Enzyme classification > EC_1 oxidoreductases
